1,6-anhydro-N-acetylmuramate degradation in Actinobacillus succinogenes 130Z

Class: Amino-sugar metabolism. Proteins placed by automatic annotation (unreviewed entries).

Member: anhydro-N-acetylmuramic acid kinase (EC 2.7.1.170). Genes: anmK (Asuc_0258, A6VKZ0)
  1,6-anhydro-N-acetyl-beta-muramate + ATP + H2O = N-acetyl-D-muramate 6-phosphate + ADP + H(+) [RHEA:24952]
